A KEGG organism pathway
Organism: Verticillium alfalfae (Eukaryotes > Fungi > Ascomycetes > Sordariomycetes)
Projected from a reference pathway through KEGG orthologs, so not all of it need apply to this organism.

Interactions and regulation (reference wiring, genes placed by orthology)
VDBG_04697 [PEX1] is linked to VDBG_05952 [PEX6] (relation type not given).
VDBG_03755 [PEX13] is linked to VDBG_08195 [PEX14] (relation type not given).

Genes
VDBG_01883: peroxisomal membrane protein pex16 [K13335]
VDBG_00655: Pex19 family protein [K13337]
VDBG_04697: peroxisome biosynthesis protein PAS1 [K13338; EC 3.6.4.-]
VDBG_05952: peroxisomal biogenesis factor 6 [K13339; EC 3.6.4.-]
VDBG_01049: peroxisomal targeting signal 2 receptor [K13341]
VDBG_08195: peroxisomal membrane protein PER10 [K13343]
VDBG_03755: peroxisomal membrane protein PAS20 [K13344]
VDBG_04417: peroxisome assembly protein [K13345]
VDBG_03682: peroxisomal biogenesis factor 2 [K06664; EC 2.3.2.27, 2.3.2.36]
VDBG_07209: SYM1 [K13348]
VDBG_08208: peroxin-11 [K13352]
VDBG_05380: peroxisomal membrane protein PMP47A [K13354]
VDBG_06961: peroxisomal adenine nucleotide transporter 1 [K13354]
VDBG_04057: alpha-methylacyl-CoA racemase [K01796; EC 5.1.99.4]
VDBG_05604: non-specific lipid-transfer protein [K08764; EC 2.3.1.176]
VDBG_08135: 3-ketoacyl-CoA thiolase [K07513; EC 2.3.1.16]
VDBG_08481: 3-ketoacyl-CoA thiolase [K07513; EC 2.3.1.16]
VDBG_09625: 3-ketoacyl-CoA thiolase [K07513; EC 2.3.1.16]
VDBG_06030: peroxisomal 2,4-dienoyl-CoA reductase SPS19 [K13237; EC 1.3.1.124]
VDBG_03839: peroxisomal long-chain fatty acid import protein [K15628; EC 7.6.2.4]
VDBG_05717: ATP-binding cassette sub-family D member 1 [K15628; EC 7.6.2.4]
VDBG_00792: long-chain-fatty-acid-CoA ligase [K01897; EC 6.2.1.3]
VDBG_03028: long-chain-fatty-acid-CoA ligase [K01897; EC 6.2.1.3]
VDBG_07953: long-chain-fatty-acid-CoA ligase [K01897; EC 6.2.1.3]
VDBG_06897: hypothetical protein [K13239; EC 5.3.3.8]
VDBG_06733: hypothetical protein [K03426; EC 3.6.1.22]
VDBG_04329: carnitine O-acetyltransferase [K00624; EC 2.3.1.7]
VDBG_05516: carnitine O-palmitoyltransferase I [K00624; EC 2.3.1.7]
VDBG_03370: mevalonate kinase [K00869; EC 2.7.1.36]
VDBG_03393: alanine-glyoxylate aminotransferase [K00830; EC 2.6.1.44, 2.6.1.45, 2.6.1.51]
VDBG_03332: D-amino-acid oxidase [K00273; EC 1.4.3.3]
VDBG_03471: D-amino-acid oxidase [K00273; EC 1.4.3.3]
VDBG_00491: isocitrate dehydrogenase [K00031; EC 1.1.1.42]
VDBG_06355: oxygen oxidoreductase [K00306; EC 1.5.3.1, 1.5.3.7]
VDBG_08069: sarcosine oxidase [K00306; EC 1.5.3.1, 1.5.3.7]
VDBG_08115: hypothetical protein [K00306; EC 1.5.3.1, 1.5.3.7]
VDBG_08545: sarcosine oxidase [K00306; EC 1.5.3.1, 1.5.3.7]
VDBG_01564: hydroxymethylglutaryl-CoA lyase [K01640; EC 4.1.3.4]
VDBG_02745: catalase-1 [K03781; EC 1.11.1.6]
VDBG_08913: catalase-3 [K03781; EC 1.11.1.6]
VDBG_09604: peroxisomal catalase [K03781; EC 1.11.1.6]
VDBG_03545: AhpC/TSA family protein [K11187; EC 1.11.1.24]
VDBG_02162: superoxide dismutase [K04565; EC 1.15.1.1]
VDBG_03549: superoxide dismutase [K04564; EC 1.15.1.1]
VDBG_04628: superoxide dismutase [K04564; EC 1.15.1.1]
VDBG_08961: superoxide dismutase [K04564; EC 1.15.1.1]
VDBG_09080: superoxide dismutase [K04564; EC 1.15.1.1]
VDBG_05347: epoxide hydrolase [K08726; EC 3.3.2.10, 3.1.3.76]
VDBG_08907: epoxide hydrolase [K08726; EC 3.3.2.10, 3.1.3.76]
VDBG_05801: xanthine dehydrogenase [K00106; EC 1.17.1.4, 1.17.3.2]

Name of this pathway: Peroxisome - Verticillium alfalfae
KEGG pathway val04146
Class: Cellular Processes > Transport and catabolism
